# Cell cycle organisation > DNA replication > elongation > DNA polymerase delta complex > component POLD4

Organism: Lupinus albus
Source: MapMan bin assignment (PLAZA 5.0)

Genes assigned to this bin (1):
- Lalb_Chr07g0189121

Identifier: 13.2.3.2.4
Parent bin: Cell cycle organisation > DNA replication > elongation > DNA polymerase delta complex
